Multi-process regulation > Programmed Cell Death (PCD) system > PCD regulatory protein (CAD1)
Erigeron canadensis, MapMan bin assignment (PLAZA 5.0)

Identifier: 27.2.11
Parent bin: Multi-process regulation > Programmed Cell Death (PCD) system

Genes assigned to this bin (2):
- ECA247G2048
- ECA248G0354
